D-ribose degradation in Phytophthora fragariae

Class: Carbohydrate metabolism. Proteins placed by automatic annotation (unreviewed entries).

Sub-pathway: D-ribose 5-phosphate from beta-D-ribopyranose
Step 2 of 2: ribokinase (EC 2.7.1.15). Genes: PF005_g21814 (A0A6A3QUL1)
  D-ribose + ATP = D-ribose 5-phosphate + ADP + H(+) [RHEA:13697]
